FMN biosynthesis in Enterobacter cloacae subsp. cloacae ATCC 13047

Class: Cofactor biosynthesis. Proteins placed by automatic annotation (unreviewed entries).

Sub-pathway: FMN from riboflavin (ATP route)
Step 1 of 1: riboflavin kinase (EC 2.7.1.26); FAD synthase (EC 2.7.7.2). Genes: ECL_00833 (A0A0H3CGW3)
  riboflavin + ATP = FMN + ADP + H(+) [RHEA:14357]
  FMN + ATP + H(+) = FAD + diphosphate [RHEA:17237]
